PpGpp biosynthesis in Actinomadura hallensis

Class: Purine metabolism. Proteins placed by automatic annotation (unreviewed entries).

Sub-pathway: ppGpp from GTP
Step 1 of 2: GTP diphosphokinase (EC 2.7.6.5). Genes: FHX41_2616 (A0A543IEJ7)
  GTP + ATP = guanosine 3'-diphosphate 5'-triphosphate + AMP [RHEA:22088]
